Peptidoglycan biosynthesis in Pseudomonas flexibilis

Class: Cell wall biogenesis. Proteins placed by automatic annotation (unreviewed entries).

Member: D-alanine--D-alanine ligase (EC 6.3.2.4). Genes: ddl (PT85_08805, A0A0B3C0N7)
  2 D-alanine + ATP = D-alanyl-D-alanine + ADP + phosphate + H(+) [RHEA:11224]
Member: UDP-N-acetylmuramate dehydrogenase (EC 1.3.1.98). Genes: murB (PT85_01840, A0A0B3BUL6)
  UDP-N-acetyl-alpha-D-muramate + NADP(+) = UDP-N-acetyl-3-O-(1-carboxyvinyl)-alpha-D-glucosamine + NADPH + H(+) [RHEA:12248]
Member: glutamate racemase (EC 5.1.1.3). Genes: murI (PT85_01120, A0A0B2D839)
  L-glutamate = D-glutamate [RHEA:12813]
Member: UDP-N-acetylmuramoyl-L-alanine--D-glutamate ligase (EC 6.3.2.9). Genes: murD (PT85_08825, A0A0B3BVM5)
  UDP-N-acetyl-alpha-D-muramoyl-L-alanine + D-glutamate + ATP = UDP-N-acetyl-alpha-D-muramoyl-L-alanyl-D-glutamate + ADP + phosphate + H(+) [RHEA:16429]
Member: UDP-N-acetylglucosamine 1-carboxyvinyltransferase (EC 2.5.1.7). Genes: murA (PT85_08980, A0A0B3BWW0)
  phosphoenolpyruvate + UDP-N-acetyl-alpha-D-glucosamine = UDP-N-acetyl-3-O-(1-carboxyvinyl)-alpha-D-glucosamine + phosphate [RHEA:18681]
Member: UDP-N-acetylmuramate--L-alanine ligase (EC 6.3.2.8). Genes: murC (PT85_08810, A0A0B3BKX7)
  UDP-N-acetyl-alpha-D-muramate + L-alanine + ATP = UDP-N-acetyl-alpha-D-muramoyl-L-alanine + ADP + phosphate + H(+) [RHEA:23372]
Member: UDP-N-acetylmuramoyl-L-alanyl-D-glutamate--2,6-diaminopimelate ligase (EC 6.3.2.13). Genes: murE (PT85_08840, A0A0B3BWS3)
  UDP-N-acetyl-alpha-D-muramoyl-L-alanyl-D-glutamate + meso-2,6-diaminopimelate + ATP = UDP-N-acetyl-alpha-D-muramoyl-L-alanyl-gamma-D-glutamyl-meso-2,6-diaminopimelate + ADP + phosphate + H(+) [RHEA:23676]
Member: peptidoglycan glycosyltransferase (EC 2.4.99.28). Genes: PT85_10655 (A0A0B2DER0), mrdB (PT85_09775, A0A0B3BJ27), ftsW (PT85_08820, A0A0B3BRA8), mtgA (PT85_12100, A0A0B3BV18), PT85_08040 (A0A0B3BV87)
  [GlcNAc-(1->4)-Mur2Ac(oyl-L-Ala-gamma-D-Glu-L-Lys-D-Ala-D-Ala)](n)-di-trans,octa-cis-undecaprenyl diphosphate + beta-D-GlcNAc-(1->4)-Mur2Ac(oyl-L-Ala-gamma-D-Glu-L-Lys-D-Ala-D-Ala)-di-trans,octa-cis-undecaprenyl diphosphate = [GlcNAc-(1->4)-Mur2Ac(oyl-L-Ala-gamma-D-Glu-L-Lys-D-Ala-D-Ala)](n+1)-di-trans,octa-cis-undecaprenyl diphosphate + di-trans,octa-cis-undecaprenyl diphosphate + H(+) [RHEA:23708]
Member: UDP-N-acetylmuramoyl-tripeptide--D-alanyl-D-alanine ligase (EC 6.3.2.10). Genes: murF (PT85_08835, A0A0B3BKY3)
  D-alanyl-D-alanine + UDP-N-acetyl-alpha-D-muramoyl-L-alanyl-gamma-D-glutamyl-meso-2,6-diaminopimelate + ATP = UDP-N-acetyl-alpha-D-muramoyl-L-alanyl-gamma-D-glutamyl-meso-2,6-diaminopimeloyl-D-alanyl-D-alanine + ADP + phosphate + H(+) [RHEA:28374]
Member: phospho-N-acetylmuramoyl-pentapeptide-transferase (EC 2.7.8.13). Genes: mraY (PT85_08830, A0A0B3C0P2)
  UDP-N-acetyl-alpha-D-muramoyl-L-alanyl-gamma-D-glutamyl-meso-2,6-diaminopimeloyl-D-alanyl-D-alanine + di-trans,octa-cis-undecaprenyl phosphate = di-trans,octa-cis-undecaprenyl diphospho-N-acetyl-alpha-D-muramoyl-L-alanyl-D-glutamyl-meso-2,6-diaminopimeloyl-D-alanyl-D-alanine + UMP [RHEA:28386]
Member: undecaprenyldiphospho-muramoylpentapeptide beta-N-acetylglucosaminyltransferase (EC 2.4.1.227). Genes: murG (PT85_08815, A0A0B2D9G2)
  di-trans,octa-cis-undecaprenyl diphospho-N-acetyl-alpha-D-muramoyl-L-alanyl-D-glutamyl-meso-2,6-diaminopimeloyl-D-alanyl-D-alanine + UDP-N-acetyl-alpha-D-glucosamine = di-trans,octa-cis-undecaprenyl diphospho-[N-acetyl-alpha-D-glucosaminyl-(1->4)]-N-acetyl-alpha-D-muramoyl-L-alanyl-D-glutamyl-meso-2,6-diaminopimeloyl-D-alanyl-D-alanine + UDP + H(+) [RHEA:31227]
Other members. Genes: PT85_05355 (A0A0B2D5F2), murJ (PT85_10250, A0A0B2D9B9), PT85_09760 (A0A0B2DDR9), PT85_01705 (A0A0B3BP99), ftsI (PT85_08845, A0A0B3BRB5), mrdA (PT85_09780, A0A0B3BUZ2)
